Fatty acid biosynthesis in Epidermidibacterium keratini

Class: Lipid metabolism. Proteins placed by automatic annotation (unreviewed entries).

Member: beta-ketoacyl-[acyl-carrier-protein] synthase III (EC 2.3.1.180). Genes: fabH (EK0264_02555, A0A7L4YIW8)
  malonyl-[ACP] + acetyl-CoA + H(+) = 3-oxobutanoyl-[ACP] + CO2 + CoA [RHEA:12080]
Other members. Genes: acpP (EK0264_02560, A0A7L4YJL3)
